Methylglyoxal Metabolism in Globicatella sulfidifaciens DSM 15739
Subsystem of EMBL GEMs Globicatella sulfidifaciens DSM 15739, a genome-scale metabolic model of Globicatella sulfidifaciens DSM 15739. It holds 4 reactions and 4 genes.
The model file names no subsystems; reactions are grouped by the subsystem or pathway that their identifiers have in BiGG, VMH, KEGG or MetaCyc, so a group may be only a fragment of its pathway.

- Dihydroxyacetone phosphate => Methylglyoxal + Phosphate in the cytosol. Methylglyoxal synthase (EC 4.2.3.3), encoded by WP_078756439.1 (can also be spontaneous).
- H+ + Methylglyoxal + NADH => D-Lactaldehyde + NAD+ in the cytosol. D-Lactaldehyde:NAD+ 1-oxidoreductase (EC 1.1.1.79), encoded by WP_078755488.1.
- Reduced glutathione + Methylglyoxal => (R)-S-Lactoylglutathione in the cytosol. Lactoylglutathione lyase (EC 4.4.1.5), encoded by WP_066126360.1.
- H2O + (R)-S-Lactoylglutathione => Reduced glutathione + H+ + D-Lactate in the cytosol. Hydroxyacylglutathione hydrolase (EC 3.1.2.6), encoded by WP_078755750.1.

Genes: WP_078755750.1, WP_078755488.1, WP_066126360.1, WP_078756439.1